FoF1-type ATP synthase in Candidatus Kinetoplastibacterium desouzaii TCC079E

Genome GCF_000340795.1 (Betaproteobacteria); 8 of 12 orthologous groups present.

- AtpA, FoF1-type ATP synthase, alpha subunit (COG0056; EC 7.1.2.2): CDSE_RS00270 (WP_015396025.1, 513 aa)
- AtpD, FoF1-type ATP synthase, beta subunit (COG0055; EC 7.1.2.2): CDSE_RS00280 (WP_015396027.1, 468 aa)
- AtpG, FoF1-type ATP synthase, gamma subunit (COG0224; EC 7.1.2.2): CDSE_RS00275 (WP_041186192.1, 302 aa)
- AtpH, FoF1-type ATP synthase, delta subunit (COG0712; EC 7.1.2.2): CDSE_RS00265 (WP_015396024.1, 181 aa)
- AtpC, FoF1-type ATP synthase, epsilon subunit (COG0355; EC 7.1.2.2): CDSE_RS00285 (WP_015396028.1, 142 aa)
- AtpB, FoF1-type ATP synthase, membrane subunit a (COG0356; EC 7.1.2.2): CDSE_RS00250 (WP_015396021.1, 293 aa)
- AtpF, FoF1-type ATP synthase, membrane subunit b or b' (COG0711; EC 7.1.2.2): CDSE_RS00260 (WP_041186191.1, 156 aa)
- AtpE, FoF1-type ATP synthase, membrane subunit c/Archaeal/vacuolar-type H+-ATPase, subunit K (COG0636; EC 7.1.2.2): CDSE_RS00255 (WP_015396022.1, 79 aa)
Not found in this genome: AtpI (COG3312), AtpZ (COG5336), Atp1 (COG5756), AtpR (COG5757)
